# Protein homeostasis > protein quality control > ER Quality Control (ERQC) machinery > calnexin/calreticulin chaperone system > CNX-CRT cycle > lectin chaperone (CRT)

Organism: Selaginella moellendorffii
Source: MapMan bin assignment (PLAZA 5.0)

Genes assigned to this bin (2):
- SMO119G0377
- SMO347G0563

Identifier: 19.1.1.1.1.2
Parent bin: Protein homeostasis > protein quality control > ER Quality Control (ERQC) machinery > calnexin/calreticulin chaperone system > CNX-CRT cycle
